Nitrate reduction (assimilation) in Microbacterium sorbitolivorans

Class: Nitrogen metabolism. Proteins placed by automatic annotation (unreviewed entries).

Member: assimilatory sulfite reductase (ferredoxin) (EC 1.8.7.1). Genes: DTO57_08090 (A0A367Y359)
  hydrogen sulfide + 6 oxidized [2Fe-2S]-[ferredoxin] + 3 H2O = sulfite + 6 reduced [2Fe-2S]-[ferredoxin] + 7 H(+) [RHEA:23132]
